MapMan bin: Protein biosynthesis > mRNA quality control > NMD Nonsense-Mediated Decay > effector protein (UPF1)
Species: Amborella trichopoda
Database: MapMan bin assignment (PLAZA 5.0)
Identifier: 17.3.2.3
Parent bin: Protein biosynthesis > mRNA quality control > NMD Nonsense-Mediated Decay

Genes assigned to this bin (1):
- ATR1136G154
